Steroid hormone biosynthesis in Drosophila simulans
Subsystem of Path2Models BMID000000140272, a genome-scale metabolic model of Drosophila simulans. It holds 7 reactions and 2 genes.
The model assigns no subsystems; reactions are grouped by the KEGG pathway of their KEGG reaction, so a group may be only a fragment of its pathway. Arrows are two-way because the pipeline did not curate directions.

- H(+) + NADH(2-) + 17alpha-hydroxyprogesterone ⇌ 17alpha-hydroxypregnenolone + NAD(+) in the intracellular. 17alpha-Hydroxypregnenolone:NAD+ 3-oxidoreductase (EC 1.1.1.145, 5.3.3.1), encoded by Dsim_GD14693. KEGG R03327.
- H(+) + NADH(2-) + androstenedione ⇌ dehydroepiandrosterone + NAD(+) in the intracellular. 3beta-Hydroxyandrost-5-en-17-one:NAD+ 3-oxidoreductase/delta5-delta-4 isomerase (EC 1.1.1.145, 5.3.3.1), encoded by Dsim_GD14693. KEGG R01837.
- H(+) + NADH(2-) + estrone ⇌ 17beta-estradiol + NAD(+) in the intracellular. Estradiol-17beta:NAD+ 17-oxidoreductase (EC 1.1.1.51, 1.1.1.62), encoded by Dsim_GD16868. KEGG R02352.
- H(+) + estrone + NADPH ⇌ 17beta-estradiol + NADP(+) in the intracellular. Estradiol-17beta:NADP+ 17-oxidoreductase (EC 1.1.1.51, 1.1.1.62), encoded by Dsim_GD16868. KEGG R02353.
- H(+) + 16alpha-hydroxyestrone + NADPH ⇌ estriol + NADP(+) in the intracellular. Estriol:NADP+ 17-oxidoreductase (EC 1.1.1.62), encoded by Dsim_GD16868. KEGG R04682.
- H(+) + NADH(2-) + 16alpha-hydroxyestrone ⇌ estriol + NAD(+) in the intracellular. Estriol:NAD+ 17-oxidoreductase (EC 1.1.1.62), encoded by Dsim_GD16868. KEGG R04681.
- H(+) + NADH(2-) + progesterone ⇌ pregnenolone + NAD(+) in the intracellular. Pregnenolone:NAD+ 3-oxidoreductase (EC 1.1.1.145, 1.1.1.51, 5.3.3.1), encoded by Dsim_GD14693. KEGG R02216.

Genes: Dsim_GD14693, Dsim_GD16868